Lipoprotein biosynthesis (diacylglyceryl transfer) in Actinoplanes xinjiangensis

Class: Protein modification. Proteins placed by automatic annotation (unreviewed entries).

Member: phosphatidylglycerol--prolipoprotein diacylglyceryl transferase (EC 2.5.1.145). Genes: lgt (BC793_104488, A0A316FNY2)
  L-cysteinyl-[prolipoprotein] + a 1,2-diacyl-sn-glycero-3-phospho-(1'-sn-glycerol) = an S-1,2-diacyl-sn-glyceryl-L-cysteinyl-[prolipoprotein] + sn-glycerol 1-phosphate + H(+) [RHEA:56712]
